Organism: Actinomadura geliboluensis. Proteins placed by automatic annotation (unreviewed entries).

Other members. Genes: ETD96_03580 (A0A5S4H9B0)

Pathway: malonyl-CoA biosynthesis (lipid metabolism) in Actinomadura geliboluensis.
